Organism: Algoriphagus antarcticus. Proteins placed by automatic annotation (unreviewed entries).

Sub-pathway: L-isoleucine from 2-oxobutanoate
Step 1 of 4: acetolactate synthase (EC 2.2.1.6). Genes: C8N25_114133 (A0A3E0DPA8), C8N25_114134 (A0A3E0DR52)
  2 pyruvate + H(+) = (2S)-2-acetolactate + CO2 [RHEA:25249]
Step 3 of 4: dihydroxy-acid dehydratase (EC 4.2.1.9). Genes: ilvD (C8N25_114132, A0A3E0DPR7)
  (2R)-2,3-dihydroxy-3-methylbutanoate = 3-methyl-2-oxobutanoate + H2O [RHEA:24809]
  (2R,3R)-2,3-dihydroxy-3-methylpentanoate = (S)-3-methyl-2-oxopentanoate + H2O [RHEA:27694]
Step 4 of 4: branched-chain-amino-acid transaminase (EC 2.6.1.42). Genes: C8N25_108104 (A0A3E0DXR4)
  L-leucine + 2-oxoglutarate = 4-methyl-2-oxopentanoate + L-glutamate [RHEA:18321]
  L-isoleucine + 2-oxoglutarate = (S)-3-methyl-2-oxopentanoate + L-glutamate [RHEA:24801]
  L-valine + 2-oxoglutarate = 3-methyl-2-oxobutanoate + L-glutamate [RHEA:24813]

Not placed at a step:
Other members. Genes: C8N25_114135 (A0A3E0DPA7)

Pathway: L-isoleucine biosynthesis (amino-acid biosynthesis) in Algoriphagus antarcticus.
